A KEGG organism pathway
Organism: Brevundimonas albigilva (Prokaryotes > Bacteria > Alphaproteobacteria > Brevundimonas)
Genes are placed on KEGG's reference pathway by orthology. The organism may not use every step.

Reaction sequence 1:
Step 1: L-Glutamate => N-Acetyl-L-glutamate. Acetyl-CoA + L-Glutamate <=> CoA + N-Acetyl-L-glutamate (R00259, EC 2.3.1.1). Catalysed by glutamate N-acetyltransferase / amino-acid N-acetyltransferase: argJ (M8231_15985).
Step 2: N-Acetyl-L-glutamate => N-Acetyl-L-glutamate 5-phosphate. ATP + N-Acetyl-L-glutamate <=> ADP + N-Acetyl-L-glutamate 5-phosphate (R02649, EC 2.7.2.8). Catalysed by acetylglutamate kinase: argB (M8231_01065).
Step 3: N-Acetyl-L-glutamate 5-phosphate => N-Acetyl-L-glutamate 5-semialdehyde. N-Acetyl-L-glutamate 5-semialdehyde + Orthophosphate + NADP+ <=> N-Acetyl-L-glutamate 5-phosphate + NADPH + H+ (R03443, EC 1.2.1.38). Catalysed by N-acetyl-gamma-glutamyl-phosphate reductase: argC (M8231_07340).
Step 4: N-Acetyl-L-glutamate 5-semialdehyde => N-Acetylornithine. N-Acetylornithine + 2-Oxoglutarate <=> N-Acetyl-L-glutamate 5-semialdehyde + L-Glutamate (R02283, EC 2.6.1.11). Catalysed by acetylornithine/N-succinyldiaminopimelate aminotransferase: M8231_13190.
Step 5: N-Acetylornithine <=> L-Ornithine. N-Acetylornithine + L-Glutamate <=> L-Ornithine + N-Acetyl-L-glutamate (R02282, EC 2.3.1.35). Catalysed by glutamate N-acetyltransferase / amino-acid N-acetyltransferase: argJ.

Reaction sequence 2:
Step 1: Carbamoyl phosphate + L-Ornithine => L-Citrulline. Carbamoyl phosphate + L-Ornithine <=> Orthophosphate + L-Citrulline (R01398, EC 2.1.3.3). Catalysed by ornithine carbamoyltransferase: argF (M8231_13180).
Step 2: L-Citrulline + L-Aspartate => N-(L-Arginino)succinate. ATP + L-Citrulline + L-Aspartate <=> AMP + Diphosphate + N-(L-Arginino)succinate (R01954, EC 6.3.4.5). Catalysed by argininosuccinate synthase: M8231_13810.
Step 3: N-(L-Arginino)succinate => L-Arginine + Fumarate. N-(L-Arginino)succinate <=> Fumarate + L-Arginine (R01086, EC 4.3.2.1). Catalysed by argininosuccinate lyase: argH (M8231_12770).

Reaction sequence 3 (genes listed for only part of it):
Step 1: Ammonia => L-Glutamine. ATP + L-Glutamate + Ammonia <=> ADP + Orthophosphate + L-Glutamine (R00253, EC 6.3.1.2). Catalysed by glutamine synthetase: glnA (M8231_07320).
Step 2: L-Glutamine => Carbamoyl phosphate. 2 ATP + L-Glutamine + HCO3- + H2O <=> 2 ADP + Orthophosphate + L-Glutamate + Carbamoyl phosphate (R00575, EC 6.3.5.5). Catalysed by carbamoyl-phosphate synthase large subunit: carB (M8231_04855); carbamoyl-phosphate synthase small subunit: carA (M8231_12285).
Step 3: Carbamoyl phosphate => L-Citrulline. Reaction R01398 (argF), as in step 1 of reaction sequence 2.
Step 4: L-Citrulline => N-(L-Arginino)succinate. Reaction R01954 (M8231_13810), as in step 2 of reaction sequence 2.
Step 5: N-(L-Arginino)succinate => L-Arginine. Reaction R01086 (argH), as in step 3 of reaction sequence 2.
Step 6: L-Arginine => CO2 + Ammonia. Reaction R13308. No gene is listed for this step.

Further reactions:
- L-Glutamate <=> Ammonia. L-Glutamate + NAD+ + H2O <=> 2-Oxoglutarate + Ammonia + NADH + H+ (R00243, EC 1.4.1.2). Catalysed by glutamate dehydrogenase: M8231_15010.
- L-Glutamine => Ammonia. L-Glutamine + H2O <=> L-Glutamate + Ammonia (R00256, EC 3.5.1.2, 6.3.5.5). Catalysed by carbamoyl-phosphate synthase large subunit: carB; carbamoyl-phosphate synthase small subunit: carA; phosphoribosylformylglycinamidine synthase subunit PurQ / glutaminase: purQ (M8231_12225).
- 2-Oxoglutarate => L-Glutamate. L-Aspartate + 2-Oxoglutarate <=> Oxaloacetate + L-Glutamate (R00355, EC 2.6.1.1). Catalysed by aspartate aminotransferase: M8231_06505.

This pathway is Arginine biosynthesis - Brevundimonas albigilva.
KEGG pathway balb00220
Class: Metabolism > Amino acid metabolism

Modules complete in this genome:
- Ornithine biosynthesis, glutamate => ornithine (M00028)
- Arginine biosynthesis, ornithine => arginine (M00844)
